Organism: Pseudoalteromonas ruthenica. Proteins placed by automatic annotation (unreviewed entries).

Member: aconitate hydratase (EC 4.2.1.3); 2-methylisocitrate dehydratase (EC 4.2.1.99). Genes: TW72_01540 (A0A0F4Q1S2)
  citrate = D-threo-isocitrate [RHEA:10336]
  (2S,3R)-3-hydroxybutane-1,2,3-tricarboxylate = 2-methyl-cis-aconitate + H2O [RHEA:17941]
Member: methylisocitrate lyase (EC 4.1.3.30). Genes: prpB (TW72_08215, A0A0F4PZB9)
  (2S,3R)-3-hydroxybutane-1,2,3-tricarboxylate = pyruvate + succinate [RHEA:16809]

Pathway: propanoate degradation (organic acid metabolism) in Pseudoalteromonas ruthenica.
